PpGpp biosynthesis in Candidatus Rickettsiella viridis

Class: Purine metabolism. Proteins placed by automatic annotation (unreviewed entries).

Sub-pathway: ppGpp from GDP
Step 1 of 1: guanosine-3',5'-bis(diphosphate) 3'-diphosphatase (EC 3.1.7.2). Genes: spoT (RVIR1_13580, A0A2Z5UWI7)
  guanosine 3',5'-bis(diphosphate) + H2O = GDP + diphosphate + H(+) [RHEA:14253]
